Organism: Enterococcus hirae ATCC 9790. Proteins placed by automatic annotation (unreviewed entries).

Sub-pathway: L-isoleucine from 2-oxobutanoate
Step 4 of 4: branched-chain-amino-acid transaminase (EC 2.6.1.42). Genes: EHR_12430 (I6SFD4)
  L-isoleucine + 2-oxoglutarate = (S)-3-methyl-2-oxopentanoate + L-glutamate [RHEA:24801]
  L-leucine + 2-oxoglutarate = 4-methyl-2-oxopentanoate + L-glutamate [RHEA:18321]
  L-valine + 2-oxoglutarate = 3-methyl-2-oxobutanoate + L-glutamate [RHEA:24813]

Pathway: L-isoleucine biosynthesis (amino-acid biosynthesis) in Enterococcus hirae ATCC 9790.
